Enzyme classification > EC_1 oxidoreductases > EC_1.2 oxidoreductase acting on aldehyde or oxo group of donor
Marchantia polymorpha, MapMan bin assignment (MapMan store resource 538)

Identifier: 50.1.2
Parent bin: Enzyme classification > EC_1 oxidoreductases

Genes assigned to this bin (2):
- mapoly0006s0123
- mapoly0030s0099
